# RNA biosynthesis > RNA polymerase II-dependent transcription > transcription elongation > ELONGATOR transcription elongation complex > component ELP4

Organism: Trifolium pratense
Source: MapMan bin assignment (PLAZA 5.0)

Genes assigned to this bin (2):
- TPR.G5292
- TPR.G11130

Identifier: 15.3.5.2.4
Parent bin: RNA biosynthesis > RNA polymerase II-dependent transcription > transcription elongation > ELONGATOR transcription elongation complex
